MapMan bin: RNA biosynthesis > RNA polymerase II-dependent transcription > SPT4/5 transcription elongation factor complex > SPT5 component
Species: Galdieria sulphuraria
Database: MapMan bin assignment (Mercator4 X4, Ensembl Plants 39)
Identifier: 15.3.4.2
Parent bin: RNA biosynthesis > RNA polymerase II-dependent transcription > SPT4/5 transcription elongation factor complex

Genes assigned to this bin (1):
- Gasu_39630 (RNA polymerase II transcription elongation factor SPT5)
